A KEGG organism pathway
Organism: Aestuariibaculum sp. YM273 (Prokaryotes > Bacteria > Bacteroidota > Aestuariibaculum)
Genes are placed on KEGG's reference pathway by orthology. The organism may not use every step.

Genes:
RBH94_01665: M15 family metallopeptidase [K08641; EC 3.4.13.22]
RBH94_02485: D-alanine--D-alanine ligase [K01921; EC 6.3.2.4]
alr (RBH94_06125): alanine racemase [K01775; EC 5.1.1.1]
murF (RBH94_03055): UDP-N-acetylmuramoyl-tripeptide--D-alanyl-D-alanine ligase [K01929; EC 6.3.2.10]
mraY (RBH94_09270): phospho-N-acetylmuramoyl-pentapeptide-transferase [K01000; EC 2.7.8.13]
murG (RBH94_09285): undecaprenyldiphospho-muramoylpentapeptide beta-N-acetylglucosaminyltransferase [K02563; EC 2.4.1.227]

Name of this pathway: Vancomycin resistance - Aestuariibaculum sp. YM273
KEGG pathway aest01502
Class: Human Diseases > Drug resistance: antimicrobial

Vancomycin (VCM) is a glycopeptide antibiotic agent that inhibits the synthesis of peptidolgycan in the production of bacterial cell walls. It is active in most Gram-positive bacteria and acts by binding to the D-Ala-D-Ala C-terminus of pentapeptide, thus blocking the addition of subunits to the peptidoglycan backbone. The resistance to VCM was first described among enterococci in the late 1980s in Europe. Subsequently, vancomycin-resistant enteococci (VRE) have been observed in many countries. The genes encoding resistance are carried on plasmids that can tranfer themselves from cell to cell and on tranponsons that can jump from plamids to the chromosome. Up to now, at least six resistance operon types are characterized, namely VanA, VanB, VanC, VanD, VanE and VanG. The VanA and VanB operons are detected on plasmids or in the chromosome, whereas the rest are found in the chromosome. In addition, Streptomyces, which is non-pathogenic, non-glycopeptide-producing actinomycete, also shows high-level resistance to VCM. In Streptomyces, novel genes (vanK and vanJ) are characterized with no counterparts found in the resistance clusters of pathogenic bacteria. The expression of vancomycin resistance pathway is induced by the VanS-VanR two component system, and D-Ala-D-Lac or D-Ala-D-Ser dipsipeptides are formed in place of D-Ala-D-Ala dipeptide. Thus, VCM cannot bind to pentadepsipeptide[D-Lac] or pentadepsipeptide[D-Ser]. The D-Ala-D-Lac variation shows high levels of resistance to VCM, especially in VanA type, wheras the D-Ala-D-Ser variation shows low levels of resistance. The modified pepidoglycan can interact with cross-linking enzymes (PBPs), thus cell wall is successfully formed.
